Organism: Calamus simplicifolius
Source: MapMan bin assignment (PLAZA 5.0)

Genes assigned to this bin (3):
- CALSI_Maker00003673
- CALSI_Maker00030551
- CALSI_Maker00039921

MapMan bin: Cellular respiration > oxidative phosphorylation > cytochrome c reductase complex > Rieske iron-sulphur component UCR1
Identifier: 2.4.3.4
Parent bin: Cellular respiration > oxidative phosphorylation > cytochrome c reductase complex
